Sema4d
Organism: Rattus norvegicus (translated from human by orthology)
Modification: phosphorylation
Evidence: text mining, prediction, high-throughput screens or automatic expansion of pathway diagrams; not curated as such by hand; the effect may be indirect

Proteins and sites reported downstream:
Erbb2: Tyr1114 [REACH, RLIMS-P; PMID 15210733]; Tyr1141 [RLIMS-P; PMID 15210733]; Tyr1250 [RLIMS-P; PMID 15210733]